Pathway: Methane metabolism - Aquipseudomonas campi
KEGG pathway pcam00680
Organism: Aquipseudomonas campi (Prokaryotes > Bacteria > other Gammaproteobacteria > Aquipseudomonas)
Projected from a reference pathway through KEGG orthologs, so not all of it need apply to this organism.
Class: Metabolism > Energy metabolism

Methane is metabolized principally by methanotrophs and methanogens in the global carbon cycle. Methanotrophs consume methane as the only source of carbon, while methanogens produce methane as a metabolic byproduct. Methylotrophs, which are microorganisms that can obtain energy for growth by oxidizing one-carbon compounds, such as methanol and methane, are situated between methanotrophs and methanogens. Methanogens can obtain energy for growth by converting a limited number of substrates to methane under anaerobic conditions. Three types of methanogenic pathways are known: CO2 to methane, methanol to methane, and acetate to methane. Methanogens use 2-mercaptoethanesulfonate (CoM; coenzyme M) as the terminal methyl carrier in methanogenesis and have four enzymes for CoM biosynthesis. Coenzyme B-Coenzyme M heterodisulfide reductase (Hdr), requiring for the final reaction steps of methanogenic pathway, is divided into two types: cytoplasmic HdrABC in most methanogens and membrane-bound HdrED in Methanosarcina species. In methanotrophs and methyltrophs methane is oxidized to form formaldehyde, which is at the diverging point for further oxidation to CO2 for energy source and assimilation for biosynthesis. There are three pathways that convert formaldehyde to C2 or C3 compounds: serine pathway, ribulose monophosphate pathway, and xylulose monophosphate pathway. The first two pathways are found in prokaryotes and the third is found in yeast. As a special case of methylotrophs, various amines can be used as carbon sources in trimethylamine metabolism.

Serine biosynthesis, glycerate-3P => serine (module M00020, complete in this genome):
Step 1: 3-Phospho-D-glycerate => 3-Phosphonooxypyruvate. 3-Phospho-D-glycerate + NAD+ <=> 3-Phosphonooxypyruvate + NADH + H+ (R01513, EC 1.1.1.95). Catalysed by D-3-phosphoglycerate dehydrogenase / 2-oxoglutarate reductase: serA (HNE05_19150).
Step 2: 3-Phosphonooxypyruvate => O-Phospho-L-serine. O-Phospho-L-serine + 2-Oxoglutarate <=> 3-Phosphonooxypyruvate + L-Glutamate (R04173, EC 2.6.1.52). Catalysed by phosphoserine aminotransferase: serC (HNE05_10975).
Step 3: O-Phospho-L-serine => L-Serine. O-Phospho-L-serine + H2O <=> L-Serine + Orthophosphate (R00582, EC 3.1.3.3). Catalysed by phosphoserine phosphatase: serB (HNE05_15290); phosphoserine / homoserine phosphotransferase: thrH (HNE05_07500).

Formaldehyde assimilation, xylulose monophosphate pathway (module M00344, partly present):
Step 1: Formaldehyde => Glycerone. Reaction R01440. No gene is listed for this step.
Step 2: Glycerone => Glycerone phosphate. Reaction R01011. No gene is listed for this step.
Step 3: Glycerone phosphate <=> D-Fructose 1,6-bisphosphate. D-Fructose 1,6-bisphosphate <=> Glycerone phosphate + D-Glyceraldehyde 3-phosphate (R01068, EC 4.1.2.13). Catalysed by fructose-bisphosphate aldolase, class II: fba (HNE05_16305).
Step 4: D-Fructose 1,6-bisphosphate => D-Fructose 6-phosphate. D-Fructose 1,6-bisphosphate + H2O <=> D-Fructose 6-phosphate + Orthophosphate (R00762, EC 3.1.3.11). Catalysed by fructose-1,6-bisphosphatase I: HNE05_15960.

Further reactions:
Glycine => L-Serine. 5,10-Methylenetetrahydrofolate + Glycine + H2O <=> Tetrahydrofolate + L-Serine (R00945, EC 2.1.2.1). Catalysed by glycine hydroxymethyltransferase: HNE05_14625.
Hydroxypyruvate => D-Glycerate. D-Glycerate + NAD+ <=> Hydroxypyruvate + NADH + H+ (R01388, EC 1.1.1.29). Catalysed by glycerate dehydrogenase: HNE05_03375.
2-Phospho-D-glycerate <=> Phosphoenolpyruvate. 2-Phospho-D-glycerate <=> Phosphoenolpyruvate + H2O (R00658, EC 4.2.1.11). Catalysed by enolase 1/2/3: eno (HNE05_03335).
Phosphoenolpyruvate => Oxaloacetate. Orthophosphate + Oxaloacetate <=> H2O + Phosphoenolpyruvate + CO2 (R00345, EC 4.1.1.31). Catalysed by phosphoenolpyruvate carboxylase: ppc (HNE05_03050).
Acetate <=> Acetyl phosphate. ATP + Acetate <=> ADP + Acetyl phosphate (R00315, EC 2.7.2.1). Catalysed by acetate kinase: HNE05_11975.
Acetyl phosphate <=> Acetyl-CoA. Acetyl-CoA + Orthophosphate <=> CoA + Acetyl phosphate (R00230, EC 2.3.1.8). Catalysed by phosphate acetyltransferase: pta (HNE05_11980).
Acetate <=> Acetyl-CoA. ATP + Acetate + CoA <=> AMP + Diphosphate + Acetyl-CoA (R00235, EC 6.2.1.1). Catalysed by acetyl-CoA synthetase: acs (HNE05_14165), acs (HNE05_05300).
L-Serine => 5,10-Methylenetetrahydromethanopterin. L-Serine + 5,6,7,8-Tetrahydromethanopterin <=> 5,10-Methylenetetrahydromethanopterin + Glycine + H2O (R09099, EC 2.1.2.1). Catalysed by glycine hydroxymethyltransferase: HNE05_14625.
2-Phospho-D-glycerate <=> 3-Phospho-D-glycerate (R01518, EC 5.4.2.12). Catalysed by 2,3-bisphosphoglycerate-independent phosphoglycerate mutase: HNE05_19760.
Pyruvate => Phosphoenolpyruvate. ATP + Pyruvate + H2O <=> AMP + Phosphoenolpyruvate + Orthophosphate (R00199, EC 2.7.9.2). Catalysed by pyruvate, water dikinase: ppsA (HNE05_07555).
S-(Hydroxymethyl)glutathione => S-Formylglutathione. S-(Hydroxymethyl)glutathione + NAD+ <=> S-Formylglutathione + NADH + H+ (R06983, EC 1.1.1.284). Catalysed by S-(hydroxymethyl)glutathione dehydrogenase / alcohol dehydrogenase: HNE05_12855.
S-Formylglutathione => Formate. S-Formylglutathione + H2O <=> Formate + Glutathione (R00527, EC 3.1.2.12). Catalysed by S-formylglutathione hydrolase: fghA (HNE05_12850).

Modules complete in this genome:
Serine biosynthesis, glycerate-3P => serine (M00020)
